Translation factors in Carboxydocella thermautotrophica 41

Genome GCA_003054495.1 (Clostridia); 11 of 21 orthologous groups present.

- TufA, Translation elongation factor EF-Tu, a GTPase (COG0050): CTH_2676 (AVX32213.1, 400 aa), CTH_2690 (AVX32227.1, 400 aa)
- Pth, Peptidyl-tRNA hydrolase (COG0193; EC 3.1.1.29): CTH_0057 (AVX29684.1, 190 aa)
- PrfA, Protein chain release factor RF1 (COG0216): CTH_0342 (AVX29949.1, 355 aa)
- Efp, Translation elongation factor P (EF-P)/translation initiation factor 5A (eIF-5A) (COG0231): CTH_0949 (AVX30549.1, 185 aa)
- Tsf, Translation elongation factor EF-Ts (COG0264): CTH_1578 (AVX31157.1, 215 aa)
- InfC, Translation initiation factor IF-3 (COG0290): CTH_2103 (AVX31668.1, 167 aa)
- InfA, Translation initiation factor IF-1 (COG0361): CTH_2651 (AVX32188.1, 72 aa)
- FusA, Translation elongation factor EF-G, a GTPase (COG0480): CTH_2677 (AVX32214.1, 691 aa)
- InfB, Translation initiation factor IF-2, a GTPase (COG0532): CTH_1560 (AVX31139.1, 799 aa)
- PrfB, Protein chain release factor PrfB (COG1186): CTH_2130 (AVX31694.1, 330 aa)
- SelB, Selenocysteine-specific translation elongation factor SelB (COG3276): CTH_1297 (AVX30887.1, 635 aa)
Not found in this genome: SUI1 (COG0023), SUI2 (COG1093), GCD2 (COG1184), eRF1 (COG1503), GCD7 (COG1601), TIF6 (COG1976), EFB1 (COG2092), PrfC (COG4108), TEF1 (COG5256), GCD11 (COG5257)
